1,4-dihydroxy-2-naphthoate biosynthesis in Nocardia ninae NBRC 108245

Class: Quinol/quinone metabolism. Proteins placed by automatic annotation (unreviewed entries).

Sub-pathway: 1,4-dihydroxy-2-naphthoate from chorismate
Step 2 of 7: 2-succinyl-5-enolpyruvyl-6-hydroxy-3-cyclohexene-1-carboxylic-acid synthase (EC 2.2.1.9). Genes: menD (NN4_61920, A0A511MM26)
  isochorismate + 2-oxoglutarate + H(+) = 5-enolpyruvoyl-6-hydroxy-2-succinyl-cyclohex-3-ene-1-carboxylate + CO2 [RHEA:25593]
Step 4 of 7: o-succinylbenzoate synthase (EC 4.2.1.113). Genes: menC (NN4_75090, A0A511MR05)
  (1R,6R)-6-hydroxy-2-succinyl-cyclohexa-2,4-diene-1-carboxylate = 2-succinylbenzoate + H2O [RHEA:10196]
Step 6 of 7: 1,4-dihydroxy-2-naphthoyl-CoA synthase (EC 4.1.3.36). Genes: menB (NN4_61890, A0A511MM11)
  2-succinylbenzoyl-CoA + H(+) = 1,4-dihydroxy-2-naphthoyl-CoA + H2O [RHEA:26562]
